Organism: Amborella trichopoda
Source: MapMan bin assignment (PLAZA 5.0)

Genes assigned to this bin (1):
- ATR0680G072

MapMan bin: DNA damage response > mismatch repair (MMR) > MSH2-x mismatch repair heterodimer components > component MSH3
Identifier: 14.7.1.2
Parent bin: DNA damage response > mismatch repair (MMR) > MSH2-x mismatch repair heterodimer components
